L-valine biosynthesis in Haematobacter genomosp. 1

Class: Amino-acid biosynthesis. Proteins placed by automatic annotation (unreviewed entries).

Sub-pathway: L-valine from pyruvate
Step 1 of 4: acetolactate synthase (EC 2.2.1.6). Genes: CDV49_09050 (A0A212ACF4), CDV49_09055 (A0A212ACJ4)
  2 pyruvate + H(+) = (2S)-2-acetolactate + CO2 [RHEA:25249]
Step 2 of 4: ketol-acid reductoisomerase (NADP(+)) (EC 1.1.1.86); ketol-acid reductoisomerase [NAD(P)(+)] (EC 1.1.1.383). Genes: ilvC (CDV49_09125, A0A212ACG2)
  (2R)-2,3-dihydroxy-3-methylbutanoate + NADP(+) = (2S)-2-acetolactate + NADPH + H(+) [RHEA:22068]
  (2R,3R)-2,3-dihydroxy-3-methylpentanoate + NADP(+) = (S)-2-ethyl-2-hydroxy-3-oxobutanoate + NADPH + H(+) [RHEA:13493]
Step 3 of 4: dihydroxy-acid dehydratase (EC 4.2.1.9). Genes: ilvD (CDV49_09950, A0A212ABN7)
  (2R)-2,3-dihydroxy-3-methylbutanoate = 3-methyl-2-oxobutanoate + H2O [RHEA:24809]
  (2R,3R)-2,3-dihydroxy-3-methylpentanoate = (S)-3-methyl-2-oxopentanoate + H2O [RHEA:27694]
Step 4 of 4: branched-chain-amino-acid transaminase (EC 2.6.1.42). Genes: ilvE (CDV49_00610, A0A212AGY1)
  L-isoleucine + 2-oxoglutarate = (S)-3-methyl-2-oxopentanoate + L-glutamate [RHEA:24801]
  L-valine + 2-oxoglutarate = 3-methyl-2-oxobutanoate + L-glutamate [RHEA:24813]
  L-leucine + 2-oxoglutarate = 4-methyl-2-oxopentanoate + L-glutamate [RHEA:18321]
